# ACTR3B
Organism: Homo sapiens

Predicted complexes listed under this subunit:
- RAD23A, ACTR3B [hu.MAP]
- RAD23A, NGLY1, ACTR3B [hu.MAP]